# Nucleotide excision repair - Brucella suis 1330
KEGG pathway bsi03420
Organism: Brucella suis 1330 (Prokaryotes > Bacteria > Alphaproteobacteria > Brucella)
Projected from a reference pathway through KEGG orthologs, so not all of it need apply to this organism.
Class: Genetic Information Processing > Replication and repair

Genes
  mfd (BS1330_II0574): transcription-repair coupling factor [K03723; EC 5.6.2.4]
  uvrA (BS1330_I1100): excinuclease ABC subunit A [K03701]
  uvrB (BS1330_I1506): excinuclease ABC subunit B [K03702]
  uvrC (BS1330_I0695): excinuclease ABC subunit C [K03703]
  BS1330_I1407: DNA helicase II [K03657; EC 5.6.2.4]
  polA (BS1330_I0123): DNA polymerase I [K02335; EC 2.7.7.7]
  ligA (BS1330_I1414): NAD-dependent DNA ligase LigA [K01972; EC 6.5.1.2]
